Pentose phosphate pathway in Pediococcus acidilactici ERR2221334
Subsystem of AGORA2 Pediococcus acidilactici ERR2221334, a genome-scale metabolic model of Pediococcus acidilactici ERR2221334, version 2.01. It holds 23 reactions and 28 genes.
Reactions are grouped by the subsystem they have in other AGORA2 strains.

reaction | equation | compartment | EC | gene rule | PMID
DRBK: Deoxyribokinase | ATP + 2-deoxy-D-ribose → 2-deoxy-D-ribose 5-phosphate(2-) + ADP + H+ | cytoplasm | 2.7.1.15 | ERR2221334.contigs.RAST.CDS.1766 or ERR2221334.contigs.RAST.CDS.980 | -
DRPAr: 2-Deoxy-D-ribose-5-phosphate acetaldehyde-lyase | 2-deoxy-D-ribose 5-phosphate(2-) ⇌ Acetaldehyde + Glyceraldehyde 3-phosphate | cytoplasm | 4.1.2.4 | ERR2221334.contigs.RAST.CDS.1875 | -
TALA: Transaldolase | Glyceraldehyde 3-phosphate + Sedoheptulose 7-phosphate ⇌ D-Erythrose 4-phosphate + D-Fructose 6-phosphate | cytoplasm | 2.2.1.2 | ERR2221334.contigs.RAST.CDS.191 | -
FBA3: Sedoheptulose 1,7-bisphosphate D-glyceraldehyde-3-phosphate-lyase | Sedoheptulose 1,7-bisphosphate ⇌ Dihydroxyacetone phosphate + D-Erythrose 4-phosphate | cytoplasm | 4.1.2.13 | ERR2221334.contigs.RAST.CDS.88 or ERR2221334.contigs.RAST.CDS.1840 or ERR2221334.contigs.RAST.CDS.1651 | -
TKT2: Transketolase | D-Erythrose 4-phosphate + D-xylulose 5-phosphate(2-) ⇌ D-Fructose 6-phosphate + Glyceraldehyde 3-phosphate | cytoplasm | 2.2.1.1 | ERR2221334.contigs.RAST.CDS.190 | -
TKT1: Transketolase | alpha-D-Ribose 5-phosphate + D-xylulose 5-phosphate(2-) ⇌ Glyceraldehyde 3-phosphate + Sedoheptulose 7-phosphate | cytoplasm | 2.2.1.1 | ERR2221334.contigs.RAST.CDS.190 | -
PFK_3: ATPSedoheptulose 7-phosphate 1-phosphotransferase | ATP + Sedoheptulose 7-phosphate → ADP + H+ + Sedoheptulose 1,7-bisphosphate | cytoplasm | 2.7.1.11 | ERR2221334.contigs.RAST.CDS.1071 | -
r0570: 2-Deoxy-D-Ribose 1-Phosphate 1, 5-Phosphomutase Ec:5.4.2.7 | 2-Deoxy-D-ribose 1-phosphate ⇌ 2-deoxy-D-ribose 5-phosphate(2-) | cytoplasm | 5.4.2.7 | ERR2221334.contigs.RAST.CDS.1876 | -
G6PBDH: beta-D-Glucose-6-phosphateNADP+ 1-oxoreductase | beta-D-glucose 6-phosphate + NADP+ ⇌ 6-phospho-D-glucono-1,5-lactone + H+ + NADPH | cytoplasm | 1.1.1.49 | ERR2221334.contigs.RAST.CDS.1735 | -
PGL: 6-Phosphogluconolactonase | 6-phospho-D-glucono-1,5-lactone + H2O → 6-Phospho-D-gluconate + H+ | cytoplasm | 3.1.1.31 | ERR2221334.contigs.RAST.CDS.451 | -
GND: Phosphogluconate Dehydrogenase | 6-Phospho-D-gluconate + NADP+ → CO2 + NADPH + D-ribulose 5-phosphate(2-) | cytoplasm | 1.1.1.351, 1.1.1.44 | ERR2221334.contigs.RAST.CDS.1640 or ERR2221334.contigs.RAST.CDS.883 or ERR2221334.contigs.RAST.CDS.1392 | -
RPE: Ribulose 5-Phosphate 3-Epimerase | D-ribulose 5-phosphate(2-) ⇌ D-xylulose 5-phosphate(2-) | cytoplasm | 5.1.3.1 | ERR2221334.contigs.RAST.CDS.1331 | -
XU5PG3PL: D-Xylulose 5-phosphate D-glyceraldehyde-3-phosphate-lyase | phosphate + D-xylulose 5-phosphate(2-) → Acetyl phosphate + Glyceraldehyde 3-phosphate + H2O | cytoplasm | 4.1.2.22 | ERR2221334.contigs.RAST.CDS.491 | -
RPI: Ribose-5-Phosphate Isomerase | alpha-D-Ribose 5-phosphate ⇌ D-ribulose 5-phosphate(2-) | cytoplasm | 5.3.1.6 | ERR2221334.contigs.RAST.CDS.1485 | -
GND2: phosphogluconate dehydrogenase, NAD-dependent | 6-Phospho-D-gluconate + NAD+ → CO2 + NADH + D-ribulose 5-phosphate(2-) | cytoplasm | - | ERR2221334.contigs.RAST.CDS.883 or ERR2221334.contigs.RAST.CDS.1392 or ERR2221334.contigs.RAST.CDS.1640 | -
G6PDH2: glucose 6-phosphate dehydrogenase | D-Glucose 6-phosphate + NADP+ → 6-phospho-D-glucono-1,5-lactone + H+ + NADPH | cytoplasm | - | ERR2221334.contigs.RAST.CDS.1735 | -
GNK: gluconokinase | ATP + D-gluconate → 6-Phospho-D-gluconate + ADP + H+ | cytoplasm | 2.7.1.12 | ERR2221334.contigs.RAST.CDS.1641 or ERR2221334.contigs.RAST.CDS.869 | -
GNOX: beta-D-Glucose:NAD+ 1-oxoreductase | beta D-glucose + NAD+ ⇌ Gluconolactone + H+ + NADH | cytoplasm | 1.1.1.47 | ERR2221334.contigs.RAST.CDS.723 or ERR2221334.contigs.RAST.CDS.1157 or ERR2221334.contigs.RAST.CDS.715 | -
GNOXy: beta-D-Glucose:NADP+ 1-oxoreductase | beta D-glucose + NADP+ ⇌ Gluconolactone + H+ + NADPH | cytoplasm | 1.1.1.47 | ERR2221334.contigs.RAST.CDS.715 or ERR2221334.contigs.RAST.CDS.723 or ERR2221334.contigs.RAST.CDS.1157 | -
PPM: Phosphopentomutase | alpha-D-Ribose 1-phosphate ⇌ alpha-D-Ribose 5-phosphate | cytoplasm | 5.4.2.-, 5.4.2.2, 5.4.2.7 | ERR2221334.contigs.RAST.CDS.1876 | -
PRPPS: Phosphoribosylpyrophosphate Synthetase | ATP + alpha-D-Ribose 5-phosphate ⇌ AMP + H+ + 5-Phospho-alpha-D-ribose 1-diphosphate | cytoplasm | 2.7.6.1 | ERR2221334.contigs.RAST.CDS.420 or ERR2221334.contigs.RAST.CDS.549 | -
RBK: Ribokinase | ATP + D-ribose → ADP + H+ + alpha-D-Ribose 5-phosphate | cytoplasm | 2.7.1.15 | ERR2221334.contigs.RAST.CDS.1766 or ERR2221334.contigs.RAST.CDS.980 | -
XYLK: Xylulokinase | ATP + D-xylulose → ADP + H+ + D-xylulose 5-phosphate(2-) | cytoplasm | 2.7.1.17 | ERR2221334.contigs.RAST.CDS.1854 or ERR2221334.contigs.RAST.CDS.1855 or ERR2221334.contigs.RAST.CDS.919 | -